A KEGG organism pathway
Organism: Halorhabdus utahensis (Prokaryotes > Archaea > Methanobacteriota > Halorhabdus)
Projected from a reference pathway through KEGG orthologs, so not all of it need apply to this organism.
Only part of this genome's gene assignments is listed here.

## Reaction sequence 1 (genes listed for only part of it)
(1) Acetyl-CoA => Pyruvate. 2 Reduced ferredoxin + Acetyl-CoA + CO2 + 2 H+ <=> 2 Oxidized ferredoxin + Pyruvate + CoA (R01196, EC 1.2.7.1, 1.2.7.11). Catalysed by pyruvate ferredoxin oxidoreductase alpha subunit: Huta_1481, Huta_2848; pyruvate ferredoxin oxidoreductase beta subunit: Huta_1482, Huta_2847; pyruvate ferredoxin oxidoreductase delta subunit: Huta_1480; pyruvate ferredoxin oxidoreductase gamma subunit: Huta_1479; 2-oxoglutarate/2-oxoacid ferredoxin oxidoreductase subunit alpha: Huta_0897; 2-oxoglutarate/2-oxoacid ferredoxin oxidoreductase subunit beta: Huta_0898.
(2) Pyruvate => Phosphoenolpyruvate. Reaction R00199 or R00206.
(3) Phosphoenolpyruvate => Oxaloacetate. Orthophosphate + Oxaloacetate <=> H2O + Phosphoenolpyruvate + CO2 (R00345, EC 4.1.1.31). Catalysed by phosphoenolpyruvate carboxylase: Huta_1468.
(4) Oxaloacetate => (S)-Malate. Reaction R00342.
(5) (S)-Malate <=> Fumarate. (S)-Malate <=> Fumarate + H2O (R01082, EC 4.2.1.2). Catalysed by fumarate hydratase, class II: Huta_2660.
(6) Fumarate <=> Succinate. Quinone + Succinate <=> Hydroquinone + Fumarate (R02164, EC 1.3.5.1). Catalysed by succinate dehydrogenase flavoprotein subunit: Huta_2832; succinate dehydrogenase iron-sulfur subunit: Huta_2833; succinate dehydrogenase cytochrome b subunit: Huta_2835; succinate dehydrogenase membrane anchor subunit: Huta_2834.
(7) Succinate => Succinyl-CoA. ATP + Succinate + CoA <=> ADP + Orthophosphate + Succinyl-CoA (R00405, EC 6.2.1.5). Catalysed by succinyl-CoA synthetase alpha subunit: Huta_0439; succinyl-CoA synthetase beta subunit: Huta_0438.
(8) Succinyl-CoA => 2-Oxoglutarate. 2 Reduced ferredoxin + Succinyl-CoA + CO2 + 2 H+ <=> 2 Oxidized ferredoxin + 2-Oxoglutarate + CoA (R01197, EC 1.2.7.11, 1.2.7.3). Catalysed by 2-oxoglutarate/2-oxoacid ferredoxin oxidoreductase subunit alpha: Huta_0897; 2-oxoglutarate/2-oxoacid ferredoxin oxidoreductase subunit beta: Huta_0898.
(9) 2-Oxoglutarate => Isocitrate. Isocitrate + NADP+ <=> 2-Oxoglutarate + CO2 + NADPH + H+ (R00267, EC 1.1.1.42). Catalysed by isocitrate dehydrogenase: Huta_0281.
(10) Isocitrate => cis-Aconitate. Isocitrate <=> cis-Aconitate + H2O (R01900, EC 4.2.1.3). Catalysed by aconitate hydratase: Huta_1803.
(11) cis-Aconitate => Citrate. Citrate <=> cis-Aconitate + H2O (R01325, EC 4.2.1.3). Catalysed by aconitate hydratase: Huta_1803.
(12) Citrate => (3S)-Citryl-CoA. Reaction R01322.
(13) (3S)-Citryl-CoA => Oxaloacetate + Acetyl-CoA. Reaction R00354.

## Further reactions
* Acetoacetyl-CoA => Acetyl-CoA. 2 Acetyl-CoA <=> CoA + Acetoacetyl-CoA (R00238, EC 2.3.1.9). Catalysed by acetyl-CoA C-acetyltransferase: Huta_0597.
* 10-Formyltetrahydrofolate => 5,10-Methenyltetrahydrofolate. 5,10-Methenyltetrahydrofolate + H2O <=> 10-Formyltetrahydrofolate + H+ (R01655, EC 3.5.4.9). Catalysed by methylenetetrahydrofolate dehydrogenase (NADP+) / methenyltetrahydrofolate cyclohydrolase: Huta_2943.
* 5,10-Methenyltetrahydrofolate => 5,10-Methylenetetrahydrofolate. 5,10-Methylenetetrahydrofolate + NADP+ <=> 5,10-Methenyltetrahydrofolate + NADPH (R01220, EC 1.5.1.5). Catalysed by methylenetetrahydrofolate dehydrogenase (NADP+) / methenyltetrahydrofolate cyclohydrolase: Huta_2943.
* Acetate => Acetyl-CoA. ATP + Acetate + CoA <=> AMP + Diphosphate + Acetyl-CoA (R00235, EC 6.2.1.1). Catalysed by acetyl-CoA synthetase: Huta_2845.

The pathway described above: Carbon fixation pathways in prokaryotes - Halorhabdus utahensis
KEGG pathway hut00720
Class: Metabolism > Energy metabolism

Carbon fixation is an important pathway for autotrophs living in various environments. Plants and cyanobacteria fix CO2 as organic compounds using solar energy mainly by the reductive pentose phosphate cycle (also called Calvin cycle, Calvin-Benson cycle, or Calvin-Benson-Bassham cycle). There are, at least, five additional carbon fixation pathways known to exist in autotrophic bacteria and archaea, which differ in reducing compounds, energy source, and oxygen sensitivity of enzymes. (i) The reductive citric acid cycle (Arnon-Buchanan cycle) is found in microaerophiles and anaerobes, such as green sulfur bacteria. In one complete turn of this cycle, four molecules of CO2 are fixed by the enzymes that are sensitive to oxygen, resulting in the production of one molecule of oxaloacetate, which is itself an intermediate of the cycle. (ii) The reductive acetyl-CoA pathway (Wood-Ljungdahl pathway) is found in strictly anaerobic bacteria and archaea (Proteobacteria, Planctomycetes, Spirochaetes, and Euryarchaeota), some of which are methane-forming. A bifunctional enzyme, carbon monoxide dehydrogenase/acetyl-CoA synthase, catalyzes the reactions from CO2 to CO and from CO2 to a methyl group, and then to generate acetyl-CoA. (iii) The 3-hydroxypropionate bicycle is found in some green non-sulphur bacteria of the family Chloroflexaceae. In one complete turn of this bicycle, three molecules of bicarbonate are converted into one molecule of pyruvate. In addition, this bicycle provides the secondary benefit of useful intermediates for biosynthesis: acetyl-CoA, glyoxylate, and succinyl-CoA. (iv) The hydroxypropionate-hydroxybutyrate cycle is found in aerobic Crenarchaeota, Acidianus, Metallosphaera, and Sulfolobales. Some of the intermediates and the carboxylation reactions are the same as in the 3-hydroxypropionate bicycle. One complete turn of this cycle generates two molecules of acetyl-CoA, one of which is reutilized in the the cycle and the other is removed for cell material biosynthesis. (v) The dicarboxylate-hydroxybutyrate cycle was named after its intermediates: succinate (a kind of dicarboxylate) and hydroxybutyrate. This cycle has been found only in Ignicoccus hospitals, a strictly anaerobic hyperthermophilic archaea. Recent genome study suggests that this cycle may exist in Desulfurococcales (to which Ignicoccus belongs) and Thermoproteales (a taxon close to the origin of archaea). The first half of the cycle, from acetyl-CoA to succinate-CoA, corresponds to the reductive citric acid cycle and the latter half of the cycle, from succinate-CoA to two molecules of acetyl-CoA, corresponds to the hydroxypropionate-hydroxybutyrate cycle.
